L-tryptophan degradation via kynurenine pathway in Diaporthe helianthi

Class: Amino-acid degradation. Proteins placed by automatic annotation (unreviewed entries).

Sub-pathway: L-kynurenine from L-tryptophan
Step 2 of 2: arylformamidase (EC 3.5.1.9). Genes: DHEL01_v202126 (A0A2P5IAF5)
  N-formyl-L-kynurenine + H2O = L-kynurenine + formate + H(+) [RHEA:13009]
